Organism: Sorghum bicolor
Source: SorghumBicolorCyc table of 20230103 (computationally predicted pathway/genome database)

Steps:
1. 2 catechol + dioxygen => 2 H2O + 2 1,2-benzoquinone (EC 1.10.3.1)
   enzyme: catechol oxidase, encoded by Sobic.010G192700, Sobic.003G322100, Sobic.003G310400, Sobic.007G068300, Sobic.007G068700, Sobic.007G068500, Sobic.006G181300, Sobic.006G181400

Genes (8): Sobic.010G192700, Sobic.003G322100, Sobic.003G310400, Sobic.007G068300, Sobic.007G068700, Sobic.007G068500, Sobic.006G181300, Sobic.006G181400

The pathway described above is: o-diquinones biosynthesis

Identifier: PWY-6752
Synonyms: biosynthesis of o-diquinones; fruit browning
Pathway class: Aromatic Compound Biosynthesis
Expected taxonomic range: Embryophyta
Expected taxonomic range: Embryophyta
References: PMID 20039636, 7948897, 15826049, 7678763, 8098228

Summary (from the reference record of this pathway):
One of the reasons for fruit browning is the catalytic oxidation of phenolic substrates by polyphenoloxidase (PPO). Polyphenol oxidases catalyze two distinct reactions: the hydroxylation of monophenols to o-diphenols (EC 1.14.18.1), and the dehydrogenation of o-dihydroxyphenols to o-quinones (EC 1.10.3.1). The products of the latter reaction are strong electrophiles that autoxidize, forming melanin, and are also capable of covalently modifying and crosslinking a variety of cellular nucleophiles. The formation of quinone adducts, usually brown or black, is the primary effect of PPO on fruit browning [PMID 7678763]. Some PPO endogenous substrates that have been identified in the pericarp tissues include flavan-3-ols and their dimers in lychee and longan, proanthocyanidins, (+)-catechin, and phlorizin in apple, dopamine in banana, and (-)-epicatechin and proanthocyanidin A2 in rambutan [PMID 20722899]. This pathway shows the biosynthesis of a typical o-diquinone, 1,2-benzoquinone, by the action of catechol oxidases in potato tubers [PMID 7678763] and fruits of tomato plants [PMID 8098228]. In tomato the PPOs belong to a gene family of seven members. They fall into three structural classes and all are located on chromosome 8. The PPOs encode copper-binding sites typical of bacterial and fungal PPOs [PMID 8098228]. Understanding this pathway is crucial to finding ways of delaying or preventing browning, as pericarp browning of fruits has serious commercial implications for storage and transport
